Organism: Roseovarius mucosus. Proteins placed by automatic annotation (unreviewed entries).

Sub-pathway: (S)-allantoin from urate
Step 3 of 3: 2-oxo-4-hydroxy-4-carboxy-5-ureidoimidazoline decarboxylase (EC 4.1.1.97). Genes: uao (ROSMUCSMR3_02631, A0A1V0RQQ7)
  5-hydroxy-2-oxo-4-ureido-2,5-dihydro-1H-imidazole-5-carboxylate + H(+) = (S)-allantoin + CO2 [RHEA:26301]

Pathway: urate degradation (purine metabolism) in Roseovarius mucosus.
